Organism: Mus musculus
Source: TargetScanHuman 8.0
Method: default predictions from seed matches in 3' UTRs; a lower score predicts stronger repression; sites lie in this species' sequence aligned to the human 3' UTR, and genes are matched by the human symbol

Cumulative weighted context++ score -0.4 or lower (5):
Rab21, Ssu2, Elfn1, Pxdc1, Asb14

Score from -0.4 to -0.2 (23):
Adora1, Dusp1, Nrf1, C21orf91, Map2k1, Gtf2i, Hnrnpul1, Grid2, Ssr3, Akap5, Mmp19, Spry4, Vamp1, Pds5a, Nudt5, Ctdp1, Slc25a29, Caml, Slco3a1, Nfatc2ip, Mnx1, Fbxl5, Trim41

Score weaker than -0.2, or not scored (62):
- Amd1 (S-adenosylmethionine decarboxylase 1)
- Fnip1 (folliculin interacting protein 1)
- Camkk2 (calcium/calmodulin-dependent protein kinase kinase 2, beta)
- Il17rb (interleukin 17 receptor B)
- Fzd4 (frizzled class receptor 4)
- Gnaz (guanine nucleotide binding protein, alpha z subunit)
- Runx1t1 (RUNX1 translocation partner 1)
- Ago1 (argonaute RISC catalytic subunit 1)
- Epc1 (enhancer of polycomb homolog 1)
- Rapgef2 (Rap guanine nucleotide exchange factor (GEF) 2)
- Vps53 (VPS53 GARP complex subunit)
- Lrrc59 (leucine rich repeat containing 59)
- Wnt7a (WNT family member 7A)
- Atp2b4 (ATPase, Ca++ transporting, plasma membrane 4)
- C16orf52
- Abraxas2 (BRISC complex subunit)
- Eif4g2 (eukaryotic translation initiation factor 4, gamma 2)
- Lrig2 (leucine-rich repeats and immunoglobulin-like domains 2)
- Clcn5 (chloride channel, voltage-sensitive 5)
- Ccdc85c (coiled-coil domain containing 85C)
- Calml4 (calmodulin-like 4)
- Map3k1 (mitogen-activated protein kinase kinase kinase 1)
- Bnip3 (BCL2/adenovirus E1B interacting protein 3)
- Rps6ka3 (ribosomal protein S6 kinase A3)
- Yaf2 (YY1 associated factor 2)
- Nfe2l3 (nuclear factor, erythroid derived 2, like 3)
- Cd200 (CD200 molecule)
- Slc6a4 (solute carrier family 6 (neurotransmitter transporter, serotonin), member 4)
- Rab10 (RAB10, member RAS oncogene family)
- Nav3 (neuron navigator 3)
- Mypn (myopalladin)
- Pou4f1 (POU domain, class 4, transcription factor 1)
- Lnx1 (ligand of numb-protein X 1)
- Fam204a (family with sequence similarity 204, member A)
- Csnk1g1 (casein kinase 1, gamma 1)
- Pla2g15 (phospholipase A2, group XV)
- Zdhhc3 (zinc finger, DHHC domain containing 3)
- Klf7 (Kruppel-like transcription factor 7 (ubiquitous))
- Sp1 (trans-acting transcription factor 1)
- Kdm6a (lysine (K)-specific demethylase 6A)
- Sema3a (sema domain, immunoglobulin domain (Ig), short basic domain, secreted, (semaphorin) 3A)
- Pptc7 (PTC7 protein phosphatase homolog)
- Klhl3 (kelch-like 3)
- RP11-315D16.2
- Tgfbr2 (transforming growth factor, beta receptor II)
- Mfrp (membrane frizzled-related protein)
- Sf3b3 (splicing factor 3b, subunit 3)
- Mphosph8 (M-phase phosphoprotein 8)
- Lrp12 (low density lipoprotein-related protein 12)
- Ranbp2 (RAN binding protein 2)
- Stim2 (stromal interaction molecule 2)
- Crtc3 (CREB regulated transcription coactivator 3)
- Ebf2 (early B cell factor 2)
- Shank2 (SH3 and multiple ankyrin repeat domains 2)
- Rorb (RAR-related orphan receptor beta)
- Acadsb (acyl-Coenzyme A dehydrogenase, short/branched chain)
- Camsap1 (calmodulin regulated spectrin-associated protein 1)
- Pum1 (pumilio RNA-binding family member 1)
- Prex1 (phosphatidylinositol-3,4,5-trisphosphate-dependent Rac exchange factor 1)
- Apold1 (apolipoprotein L domain containing 1)
- Kpna2 (karyopherin subunit alpha 2)
- Maml3 (mastermind like transcriptional coactivator 3)

microRNA family: miR-411-5p (seed AGUAGAC)
Members: mmu-miR-411-5p UAGUAGACCGUAUAGCGUACG; mmu-miR-7229-5p UAGUAGACAUCCCUGGAUAGC
